Degradation of the extracellular matrix

Organism: Plasmodium falciparum
Source: Reactome R-PFA-1474228; GO: extracellular matrix disassembly (GO:0022617)

Inferred computationally, by protein orthology, from the curated human pathway; names of forms and residue numbers follow that pathway's proteins.

Evidence (PubMed): 7583637, 2164689, 12801404, 16405877, 21917992, 12730128, 21087458

Part of: Extracellular matrix organization

Steps:

1. SCUBE1, SCUBE3 oligomerize
SCUBE1,SCUBE3 => SCUBE1,SCUBE3 polymer, SCUBE3 polymer
Location: plasma membrane
Where:
  SCUBE1,SCUBE3 = any of SCUBE1 (PF3D7_0904300), SCUBE3 (PF3D7_0904300)
  SCUBE1,SCUBE3 polymer, SCUBE3 polymer = any of SCUBE3 polymer, SCUBE1,SCUBE3 polymer
Evidence (PubMed): 15234972

Genes (1): PF3D7_0904300